# Butanoate metabolism - Halopseudomonas sp. SMJS2
KEGG pathway hasm00650
Organism: Halopseudomonas sp. SMJS2 (Prokaryotes > Bacteria > other Gammaproteobacteria > Halopseudomonas)
Derived from the reference map by orthology, which does not show that the pathway is active here.
Class: Metabolism > Carbohydrate metabolism

Reactions
- Acetyl-CoA <=> Acetoacetyl-CoA. 2 Acetyl-CoA <=> CoA + Acetoacetyl-CoA (R00238, EC 2.3.1.16, 2.3.1.9). Catalysed by acetyl-CoA C-acetyltransferase: QAO71_02205, QAO71_13710; acetyl-CoA acyltransferase: QAO71_06000, QAO71_12525, QAO71_12560.
- (S)-3-Hydroxy-3-methylglutaryl-CoA => Acetoacetate + Acetyl-CoA. (S)-3-Hydroxy-3-methylglutaryl-CoA <=> Acetyl-CoA + Acetoacetate (R01360, EC 4.1.3.4). Catalysed by hydroxymethylglutaryl-CoA lyase: QAO71_04465.
- Succinate semialdehyde => Succinate. Succinate semialdehyde + NAD+ + H2O <=> Succinate + NADH + H+ (R00713, EC 1.2.1.16). Catalysed by succinate-semialdehyde dehydrogenase / glutarate-semialdehyde dehydrogenase: QAO71_09765, gabD (QAO71_15600).
- Succinate semialdehyde => Succinate. Succinate semialdehyde + NADP+ + H2O <=> Succinate + NADPH + H+ (R00714, EC 1.2.1.16, 1.2.1.79). Catalysed by succinate-semialdehyde dehydrogenase / glutarate-semialdehyde dehydrogenase: QAO71_09765, gabD.
- Acetoacetate => Acetoacetyl-CoA. ATP + Acetoacetate + CoA <=> AMP + Diphosphate + Acetoacetyl-CoA (R01357, EC 6.2.1.16). Catalysed by acetoacetyl-CoA synthetase: QAO71_04460.
- Succinate <=> Fumarate. Quinone + Succinate <=> Hydroquinone + Fumarate (R02164, EC 1.3.5.1). Catalysed by succinate dehydrogenase iron-sulfur subunit: QAO71_06470; succinate dehydrogenase cytochrome b subunit: sdhC (QAO71_06455); succinate dehydrogenase membrane anchor subunit: sdhD (QAO71_06460).
- (R)-Malate <=> Pyruvate. (R)-Malate + NAD+ <=> Pyruvate + CO2 + NADH + H+ (R00215, EC 1.1.1.83). Catalysed by tartrate dehydrogenase/decarboxylase / D-malate dehydrogenase: QAO71_09775.
- Pyruvate => (S)-2-Acetolactate. (S)-2-Acetolactate + CO2 <=> 2 Pyruvate (R00226, EC 2.2.1.6). Catalysed by acetolactate synthase I/II/III large subunit: QAO71_02335, QAO71_06240; acetolactate synthase I/III small subunit: ilvN (QAO71_02340).
- Butanal => Butanoyl-CoA. Butanal + CoA + NAD+ <=> Butanoyl-CoA + NADH + H+ (R01172, EC 1.2.1.10, 1.2.1.87). Catalysed by acetaldehyde/propanal dehydrogenase: QAO71_12435.
- Butanoyl-CoA => Crotonoyl-CoA. Butanoyl-CoA + FAD <=> FADH2 + Crotonoyl-CoA (R01175, EC 1.3.8.1). Catalysed by butyryl-CoA dehydrogenase: QAO71_11535.
- Crotonoyl-CoA <=> (S)-3-Hydroxybutanoyl-CoA. (S)-3-Hydroxybutanoyl-CoA <=> Crotonoyl-CoA + H2O (R03026, EC 4.2.1.17). Catalysed by enoyl-CoA hydratase: QAO71_12365; 3-hydroxyacyl-CoA dehydrogenase / enoyl-CoA hydratase / 3-hydroxybutyryl-CoA epimerase / enoyl-CoA isomerase: fadB (QAO71_07490).
- (S)-3-Hydroxybutanoyl-CoA <=> Acetoacetyl-CoA. (S)-3-Hydroxybutanoyl-CoA + NAD+ <=> Acetoacetyl-CoA + NADH + H+ (R01975, EC 1.1.1.35). Catalysed by 3-hydroxyacyl-CoA dehydrogenase / enoyl-CoA hydratase / 3-hydroxybutyryl-CoA epimerase / enoyl-CoA isomerase: fadB; 3-hydroxyacyl-CoA dehydrogenase: QAO71_15990.
- (S)-3-Hydroxybutanoyl-CoA <=> Acetoacetyl-CoA. (S)-3-Hydroxybutanoyl-CoA + NADP+ <=> Acetoacetyl-CoA + NADPH + H+ (R01976, EC 1.1.1.157). Catalysed by 3-hydroxybutyryl-CoA dehydrogenase: QAO71_15945.
- (S)-3-Hydroxybutanoyl-CoA <=> (R)-3-Hydroxybutanoyl-CoA (R03276, EC 5.1.2.3). Catalysed by 3-hydroxyacyl-CoA dehydrogenase / enoyl-CoA hydratase / 3-hydroxybutyryl-CoA epimerase / enoyl-CoA isomerase: fadB.
- 2-Hydroxyglutarate <=> 2-Hydroxyglutaryl-CoA. Acetyl-CoA + 2-Hydroxyglutarate <=> Acetate + 2-Hydroxyglutaryl-CoA (R04000, EC 2.8.3.12). Catalysed by glutaconate CoA-transferase, subunit A: QAO71_14940; glutaconate CoA-transferase, subunit B: QAO71_14935.
- Glutaconyl-1-CoA => Crotonoyl-CoA. Glutaconyl-1-CoA <=> Crotonoyl-CoA + CO2 (R03028, EC 1.3.8.6, 7.2.4.5). Catalysed by carboxybiotin decarboxylase: QAO71_05610.
- Succinyl-CoA <=> Succinate. Succinyl-CoA + Acetate <=> Acetyl-CoA + Succinate (R10343, EC 2.8.3.18). Catalysed by succinyl-CoA:acetate CoA-transferase: QAO71_04795.

Other genes on the map
- QAO71_12590: ketoacid CoA transferase [K28229; EC 4.1.-.-]
